# Lipoic acid metabolism - Bacteroides salyersiae
KEGG pathway bsal00785
Organism: Bacteroides salyersiae (Prokaryotes > Bacteria > Bacteroidota > Bacteroides)
Genes are placed on KEGG's reference pathway by orthology. The organism may not use every step.
Only part of this genome's gene assignments is listed here.
Class: Metabolism > Metabolism of cofactors and vitamins

## Lipoic acid biosynthesis, plants and bacteria, octanoyl-ACP => dihydrolipoyl-E2/H (module M00881, complete in this genome)
1. Octanoyl-[acp] => [Lipoyl-carrier protein E2]-N6-octanoyl-L-lysine. Octanoyl-[acp] + Lipoyl-carrier protein E2 <=> [Lipoyl-carrier protein E2]-N6-octanoyl-L-lysine + Acyl-carrier protein (R12427, EC 2.3.1.181). Catalysed by lipoyl(octanoyl) transferase: lipB (K6V25_14660).
2. [Lipoyl-carrier protein E2]-N6-octanoyl-L-lysine => Enzyme N6-(dihydrolipoyl)lysine. [Lipoyl-carrier protein E2]-N6-octanoyl-L-lysine + [Fe-S] cluster scaffold protein carrying a [4Fe-4S]2+ cluster + 2 S-Adenosyl-L-methionine + 2 Reduced [2Fe-2S] ferredoxin + 8 H+ <=> Enzyme N6-(dihydrolipoyl)lysine + [Fe-S] cluster scaffold protein + 2 Hydrogen sulfide + 4 Fe2+ + 2 L-Methionine + 2 5'-Deoxyadenosine + 2 Oxidized [2Fe-2S] ferredoxin (R12423, EC 2.8.1.8). Catalysed by lipoyl synthase: lipA (K6V25_08655).
3. From the substrate of step 1: Octanoyl-[acp] => [Glycine cleavage system H]-N6-octanoyl-L-lysine. Octanoyl-[acp] + Glycine cleavage system H <=> [Glycine cleavage system H]-N6-octanoyl-L-lysine + Acyl-carrier protein (R12428, EC 2.3.1.181). Catalysed by lipoyl(octanoyl) transferase: lipB.
4. [Glycine cleavage system H]-N6-octanoyl-L-lysine => Dihydrolipoylprotein. [Glycine cleavage system H]-N6-octanoyl-L-lysine + [Fe-S] cluster scaffold protein carrying a [4Fe-4S]2+ cluster + 2 S-Adenosyl-L-methionine + 2 Reduced [2Fe-2S] ferredoxin + 8 H+ <=> Dihydrolipoylprotein + [Fe-S] cluster scaffold protein + 2 Hydrogen sulfide + 4 Fe2+ + 2 L-Methionine + 2 5'-Deoxyadenosine + 2 Oxidized [2Fe-2S] ferredoxin (R12424, EC 2.8.1.8). Catalysed by lipoyl synthase: lipA.

## Glycine cleavage system (module M00621, complete in this genome)
1. Glycine + Lipoylprotein <=> [Protein]-S8-aminomethyldihydrolipoyllysine + CO2 (R03425, EC 1.4.4.2). Catalysed by glycine cleavage system P protein (glycine dehydrogenase): gcvP (K6V25_14600).
2. [Protein]-S8-aminomethyldihydrolipoyllysine + Tetrahydrofolate <=> Dihydrolipoylprotein + 5,10-Methylenetetrahydrofolate + Ammonia (R04125, EC 2.1.2.10). Catalysed by glycine cleavage system T protein (aminomethyltransferase): gcvT (K6V25_10730).
3. Dihydrolipoylprotein <=> Lipoylprotein. Dihydrolipoylprotein + NAD+ <=> Lipoylprotein + NADH + H+ (R03815, EC 1.8.1.4). Catalysed by dihydrolipoyl dehydrogenase: lpdA (K6V25_04080).
4. From the substrate of step 2: Glycine + Tetrahydrofolate => Ammonia + 5,10-Methylenetetrahydrofolate. Glycine + Tetrahydrofolate + NAD+ <=> 5,10-Methylenetetrahydrofolate + Ammonia + CO2 + NADH + H+ (R01221, EC 1.4.1.27). Catalysed by glycine cleavage system P protein (glycine dehydrogenase): gcvP; dihydrolipoyl dehydrogenase: lpdA; glycine cleavage system T protein (aminomethyltransferase): gcvT; glycine cleavage system H protein: gcvH (K6V25_02750).

## Further reactions
- Enzyme N6-(dihydrolipoyl)lysine <=> Enzyme N6-(lipoyl)lysine. Enzyme N6-(dihydrolipoyl)lysine + NAD+ <=> Enzyme N6-(lipoyl)lysine + NADH + H+ (R07618, EC 1.8.1.4). Catalysed by dihydrolipoyl dehydrogenase: lpdA.

## Modules complete in this genome
- Glycine cleavage system (M00621)
- Pyruvate oxidation, pyruvate => acetyl-CoA (M00307)
- Lipoic acid biosynthesis, plants and bacteria, octanoyl-ACP => dihydrolipoyl-E2/H (M00881)
